Organism: Rhizobium giardinii. Proteins placed by automatic annotation (unreviewed entries).

Sub-pathway: D-ribose 5-phosphate from D-ribulose 5-phosphate (non-oxidative stage)
Step 1 of 1: ribose-5-phosphate isomerase (EC 5.3.1.6). Genes: rpiA (GGD55_001485, A0A7W8U8Q2)
  aldehydo-D-ribose 5-phosphate = D-ribulose 5-phosphate [RHEA:14657]

Sub-pathway: D-glyceraldehyde 3-phosphate and beta-D-fructose 6-phosphate from D-ribose 5-phosphate and D-xylulose 5-phosphate (non-oxidative stage)
Step 2 of 3: transaldolase (EC 2.2.1.2). Genes: tal (GGD55_002352, A0A7W8UAB0), tal (GGD55_003284, A0A7W8UC89), tal (GGD55_004322, A0A7W8XAE2)
  D-sedoheptulose 7-phosphate + D-glyceraldehyde 3-phosphate = D-erythrose 4-phosphate + beta-D-fructose 6-phosphate [RHEA:17053]

Sub-pathway: D-ribulose 5-phosphate from D-glucose 6-phosphate (oxidative stage)
Step 1 of 3: glucose-6-phosphate dehydrogenase (NADP(+)) (EC 1.1.1.49); glucose-6-phosphate dehydrogenase [NAD(P)(+)] (EC 1.1.1.363). Genes: zwf (GGD55_000575, A0A7W8X6E9)
  D-glucose 6-phosphate + NADP(+) = 6-phospho-D-glucono-1,5-lactone + NADPH + H(+) [RHEA:15841]
Step 2 of 3: 6-phosphogluconolactonase (EC 3.1.1.31). Genes: pgl (GGD55_000574, A0A7W8X7X7)
  6-phospho-D-glucono-1,5-lactone + H2O = 6-phospho-D-gluconate + H(+) [RHEA:12556]
Step 3 of 3: phosphogluconate dehydrogenase (NADP(+)-dependent, decarboxylating) (EC 1.1.1.44). Genes: GGD55_001590 (A0A7W8U8X5)
  6-phospho-D-gluconate + NADP(+) = D-ribulose 5-phosphate + CO2 + NADPH [RHEA:10116]

Pathway: pentose phosphate pathway (carbohydrate degradation) in Rhizobium giardinii.
